# Protein biosynthesis > ribosome biogenesis > large ribosomal subunit (LSU) > LSU processome > pre-60S ribosomal subunit nuclear assembly > ARPF2-ARRS1 assembly complex > component ARPF2

Organism: Zea mays
Source: MapMan bin assignment (PLAZA 5.0)

Genes assigned to this bin (2):
- LOC100282857 (uncharacterized LOC100282857)
- LOC100381340 (uncharacterized LOC100381340)

Identifier: 17.1.2.2.1.11.1
Parent bin: Protein biosynthesis > ribosome biogenesis > large ribosomal subunit (LSU) > LSU processome > pre-60S ribosomal subunit nuclear assembly > ARPF2-ARRS1 assembly complex
